D-ribose degradation in Kribbella caucasensis

Class: Carbohydrate metabolism. Proteins placed by automatic annotation (unreviewed entries).

Sub-pathway: D-ribose 5-phosphate from beta-D-ribopyranose
Step 2 of 2: ribokinase (EC 2.7.1.15). Genes: rbsK (EV643_10711, A0A4R6KDG2)
  D-ribose + ATP = D-ribose 5-phosphate + ADP + H(+) [RHEA:13697]

Not placed at a step:
Member: deoxyribokinase (EC 2.7.1.229). Genes: deoK (EV643_11499, A0A4V3C9D4)
  2-deoxy-D-ribose + ATP = 2-deoxy-D-ribose 5-phosphate + ADP + H(+) [RHEA:30871]
